Carbohydrate metabolism > mannose metabolism > phosphosugar phosphatase
Chlamydomonas reinhardtii, MapMan bin assignment (PLAZA 5.0)

Identifier: 3.6.4
Parent bin: Carbohydrate metabolism > mannose metabolism

Genes assigned to this bin (1):
- CHLRE_17g711200v5 (uncharacterized protein)
